A KEGG organism pathway
Organism: Poseidonibacter parvus (Prokaryotes > Bacteria > Campylobacterota > Poseidonibacter)
Derived from the reference map by orthology, which does not show that the pathway is active here.

Reaction sequence 1 (genes listed for only part of it):
Step 1: GTP => 2,5-Diamino-6-(5-phospho-D-ribosylamino)pyrimidin-4(3H)-one. GTP + 4 H2O <=> Formate + 2,5-Diamino-6-(5-phospho-D-ribosylamino)pyrimidin-4(3H)-one + 2 Orthophosphate (R00425, EC 3.5.4.25). Catalysed by GTP cyclohydrolase II: LPB137_00850, LPB137_07105; 3,4-dihydroxy 2-butanone 4-phosphate synthase / GTP cyclohydrolase II: LPB137_07295.
Step 2: 2,5-Diamino-6-(5-phospho-D-ribosylamino)pyrimidin-4(3H)-one => 5-Amino-6-(5'-phosphoribosylamino)uracil. 2,5-Diamino-6-(5-phospho-D-ribosylamino)pyrimidin-4(3H)-one + H2O <=> 5-Amino-6-(5'-phosphoribosylamino)uracil + Ammonia (R03459, EC 3.5.4.26). Catalysed by diaminohydroxyphosphoribosylaminopyrimidine deaminase / 5-amino-6-(5-phosphoribosylamino)uracil reductase: LPB137_01930.
Step 3: 5-Amino-6-(5'-phosphoribosylamino)uracil => 5-Amino-6-(5'-phospho-D-ribitylamino)uracil. 5-Amino-6-(5'-phospho-D-ribitylamino)uracil + NADP+ <=> 5-Amino-6-(5'-phosphoribosylamino)uracil + NADPH + H+ (R03458, EC 1.1.1.193). Catalysed by diaminohydroxyphosphoribosylaminopyrimidine deaminase / 5-amino-6-(5-phosphoribosylamino)uracil reductase: LPB137_01930.
Step 4: 5-Amino-6-(5'-phospho-D-ribitylamino)uracil => 5-Amino-6-(1-D-ribitylamino)uracil. Reaction R07280. No gene is listed for this step.
Step 5: New starting compound: D-Ribulose 5-phosphate => L-3,4-Dihydroxybutan-2-one 4-phosphate. D-Ribulose 5-phosphate <=> L-3,4-Dihydroxybutan-2-one 4-phosphate + Formate (R07281, EC 4.1.99.12). Catalysed by 3,4-dihydroxy 2-butanone 4-phosphate synthase / GTP cyclohydrolase II: LPB137_07295.
Step 6: 5-Amino-6-(1-D-ribitylamino)uracil + L-3,4-Dihydroxybutan-2-one 4-phosphate => 6,7-Dimethyl-8-(D-ribityl)lumazine. 5-Amino-6-(1-D-ribitylamino)uracil + L-3,4-Dihydroxybutan-2-one 4-phosphate <=> 6,7-Dimethyl-8-(D-ribityl)lumazine + 2 H2O + Orthophosphate (R04457, EC 2.5.1.78). Catalysed by 6,7-dimethyl-8-ribityllumazine synthase: LPB137_10130.
Step 7: 6,7-Dimethyl-8-(D-ribityl)lumazine => Riboflavin. 2 6,7-Dimethyl-8-(D-ribityl)lumazine <=> Riboflavin + 5-Amino-6-(1-D-ribitylamino)uracil (R00066, EC 2.5.1.9). Catalysed by riboflavin synthase: LPB137_13550.
Step 8: Riboflavin => FMN. ATP + Riboflavin <=> ADP + FMN (R00549, EC 2.7.1.26). Catalysed by riboflavin kinase / FMN adenylyltransferase: LPB137_10245.
Step 9: FMN => FAD. ATP + FMN <=> Diphosphate + FAD (R00161, EC 2.7.7.2). Catalysed by riboflavin kinase / FMN adenylyltransferase: LPB137_10245.

Further reactions:
Reduced FMN => Dimethylbenzimidazole. Reduced FMN + Oxygen <=> Dimethylbenzimidazole + D-Erythrose 4-phosphate + H2O (R09083, EC 1.13.11.79). Catalysed by 5,6-dimethylbenzimidazole synthase: LPB137_00310.
Dimethylallyl phosphate + Reduced FMN => Prenylated FMNH2. Dimethylallyl phosphate + Reduced FMN <=> Prenylated FMNH2 + Orthophosphate (R11225, EC 2.5.1.129). Catalysed by flavin prenyltransferase: LPB137_08890.
Prenol => Dimethylallyl phosphate. Prenol + ATP <=> Dimethylallyl phosphate + ADP (R12897, EC 2.7.1.-). Catalysed by hydroxyethylthiazole kinase: LPB137_06035.

This pathway is Riboflavin metabolism - Poseidonibacter parvus.
KEGG pathway alp00740
Class: Metabolism > Metabolism of cofactors and vitamins
